Pyridoxal 5'-phosphate biosynthesis in Niveomyces insectorum RCEF 264

Class: Cofactor biosynthesis. Proteins placed by automatic annotation (unreviewed entries).

Member: pyridoxal 5'-phosphate synthase (glutamine hydrolyzing) (EC 4.3.3.6). Genes: SPI_01512 (A0A167Z0U9)
  aldehydo-D-ribose 5-phosphate + D-glyceraldehyde 3-phosphate + L-glutamine = pyridoxal 5'-phosphate + L-glutamate + phosphate + 3 H2O + H(+) [RHEA:31507]
